Lipopolysaccharide biosynthesis in Belliella baltica DSM 15883

Class: Bacterial outer membrane biogenesis. Proteins placed by automatic annotation (unreviewed entries).

Member: 3-deoxy-8-phosphooctulonate synthase (EC 2.5.1.55). Genes: kdsA (Belba_0200, I3Z0V1)
  D-arabinose 5-phosphate + phosphoenolpyruvate + H2O = 3-deoxy-alpha-D-manno-2-octulosonate-8-phosphate + phosphate [RHEA:14053]
Member: 3-deoxy-manno-octulosonate cytidylyltransferase (EC 2.7.7.38). Genes: kdsB (Belba_3367, I3Z9F2)
  3-deoxy-alpha-D-manno-oct-2-ulosonate + CTP = CMP-3-deoxy-beta-D-manno-octulosonate + diphosphate [RHEA:23448]
